A KEGG organism pathway
Organism: Alkalimarinus sediminis (Prokaryotes > Bacteria > other Gammaproteobacteria > Alkalimarinus)
Derived from the reference map by orthology, which does not show that the pathway is active here.

Interactions and regulation (reference wiring, genes placed by orthology):
- Key: -> activation, -| inhibition, => induced expression, =| repressed expression, --- binding, -+- dissociation, ..> indirect effect, -/- lost interaction, ... state change.
- Orthophosphate is linked to the complex of pstB + pstA + NNL22_13330 [pstC] + NNL22_13335 [pstS] (relation type not given)
- Nitrate/Nitrite/Cyanate is linked to the complex of NNL22_01345 [nrtC] + NNL22_01350 [nrtB] + NNL22_01355 [nrtA] (relation type not given)
- Orthophosphoric monoester is linked to the complex of NNL22_13270 [phnC] + NNL22_13275 [phnE] + NNL22_13265 [phnD] (relation type not given)
- Thiamine is linked to the complex of NNL22_18095 [thiQ] + thiB (relation type not given)
- Fe3+ is linked to the complex of NNL22_10840 [afuC] + NNL22_04570 [afuB] + NNL22_04575 [afuA] (relation type not given)
- Molybdate is linked to the complex of NNL22_13225 [modF] + modC + modB + modA (relation type not given)
- L-Amino acid is linked to the complex of NNL22_01175 [aapP] + NNL22_01180 [aapM] + NNL22_01185 [aapQ] + NNL22_01190 [aapJ] (relation type not given)
- Lipoprotein is linked to the complex of lolD + NNL22_06010 [lolC_E_F] (relation type not given)
- L-Arginine/L-Ornithine is linked to the complex of NNL22_13685 [aotP] + NNL22_13695 [aotQ] + NNL22_13700 [aotM] + NNL22_13690 [aotJ] (relation type not given)
- Lipopolysaccharide is linked to the complex of lptB + lptG + lptF (relation type not given)
- Heme is linked to the complex of ccmA + ccmB + NNL22_09105 [ccmC] (relation type not given)
- Betaine/Choline/L-Proline is linked to the complex of choV/proV/NNL22_00060 [proV] + choW/proW/NNL22_00065 [proW] + proX/NNL22_00070 [proX]/NNL22_11265 [proX] (relation type not given)
- L-Valine/L-Leucine/L-Isoleucine is linked to the complex of NNL22_14375 [livF] + livG + NNL22_14365 [livM] + livH + NNL22_14355 [livK] (relation type not given)
- Urea is linked to the complex of urtE + urtD + urtC + urtB + urtA (relation type not given)
- Phospholipid is linked to the complex of NNL22_10530 [mlaF]/NNL22_16760 [mlaF] + mlaE/NNL22_16765 [mlaE] + NNL22_10515 [mlaC] + mlaD/NNL22_16755 [mlaD] + NNL22_10510 [mlaB] (relation type not given)
- Zinc cation is linked to the complex of znuC + znuB (relation type not given)
- Glycerol is linked to NNL22_17345 [glpV] (relation type not given)

Genes:
- NNL22_01355: ABC transporter substrate-binding protein [K15576]
- NNL22_01350: ABC transporter permease [K15577]
- NNL22_01345: ABC transporter ATP-binding protein [K15578; EC 7.3.2.4]
- modA (NNL22_03300): molybdate ABC transporter substrate-binding protein [K02020]
- modB (NNL22_03305): molybdate ABC transporter permease subunit [K02018]
- modC (NNL22_03310): molybdenum ABC transporter ATP-binding protein [K02017; EC 7.3.2.5]
- NNL22_13225: ATP-binding cassette domain-containing protein [K05776]
- NNL22_04575: Fe(3+) ABC transporter substrate-binding protein [K02012]
- NNL22_04570: iron ABC transporter permease [K02011]
- NNL22_10840: ABC transporter ATP-binding protein [K02010; EC 7.2.2.7]
- thiB (NNL22_18105): thiamine ABC transporter substrate binding subunit [K02064]
- NNL22_18095: ATP-binding cassette domain-containing protein [K02062; EC 7.6.2.15]
- NNL22_00070: ABC transporter substrate-binding protein [K02002]
- NNL22_11265: choline ABC transporter substrate-binding protein [K02002]
- proX (NNL22_18330): glycine betaine/L-proline ABC transporter substrate-binding protein ProX [K02002]
- NNL22_00065: proline/glycine betaine ABC transporter permease [K02001]
- choW (NNL22_11260): choline ABC transporter permease subunit [K02001]
- proW (NNL22_18335): glycine betaine/L-proline ABC transporter permease ProW [K02001]
- NNL22_00060: glycine betaine/L-proline ABC transporter ATP-binding protein [K02000; EC 7.6.2.9]
- choV (NNL22_11255): choline ABC transporter ATP-binding protein [K02000; EC 7.6.2.9]
- proV (NNL22_18340): glycine betaine/L-proline ABC transporter ATP-binding protein ProV [K02000; EC 7.6.2.9]
- NNL22_10515: ABC transporter substrate-binding protein [K07323]
- mlaD (NNL22_10520): outer membrane lipid asymmetry maintenance protein MlaD [K02067]
- NNL22_16755: MlaD family protein [K02067]
- mlaE (NNL22_10525): lipid asymmetry maintenance ABC transporter permease subunit MlaE [K02066]
- NNL22_16765: ABC transporter permease [K02066]
- NNL22_10510: STAS domain-containing protein [K07122]
- NNL22_10530: ATP-binding cassette domain-containing protein [K02065]
- NNL22_16760: ATP-binding cassette domain-containing protein [K02065]
- NNL22_17345: ABC transporter substrate-binding protein [K17321]
- NNL22_13335: phosphate ABC transporter substrate-binding protein PstS family protein [K02040]
- NNL22_13330: ABC transporter permease subunit [K02037]
- pstA (NNL22_13325): phosphate ABC transporter permease PstA [K02038]
- pstB (NNL22_13320): phosphate ABC transporter ATP-binding protein PstB [K02036; EC 7.3.2.1]
- NNL22_13265: putative selenate ABC transporter substrate-binding protein [K02044]
- NNL22_13275: ABC transporter permease [K02042]
- NNL22_13270: ATP-binding cassette domain-containing protein [K02041; EC 7.3.2.2]
- NNL22_01190: amino acid ABC transporter substrate-binding protein [K09969]
- NNL22_01185: ABC transporter permease subunit [K09970]
- NNL22_01180: amino acid ABC transporter permease [K09971]
- NNL22_01175: amino acid ABC transporter ATP-binding protein [K09972; EC 7.4.2.1]
- NNL22_13690: ABC transporter substrate-binding protein [K10022]
- NNL22_13700: ABC transporter permease [K10023]
- NNL22_13695: ABC transporter permease subunit [K10024]
- NNL22_13685: ABC transporter ATP-binding protein [K10025; EC 7.4.2.1]
- NNL22_14355: branched-chain amino acid ABC transporter substrate-binding protein [K01999]
- livH (NNL22_14360): high-affinity branched-chain amino acid ABC transporter permease LivH [K01997]
- NNL22_14365: high-affinity branched-chain amino acid ABC transporter permease LivM [K01998]
- livG (NNL22_14370): high-affinity branched-chain amino acid ABC transporter ATP-binding protein LivG [K01995]
- NNL22_14375: ATP-binding cassette domain-containing protein [K01996]
- urtA (NNL22_08210): urea ABC transporter substrate-binding protein [K11959]
- urtB (NNL22_08205): urea ABC transporter permease subunit UrtB [K11960]
- urtC (NNL22_08200): urea ABC transporter permease subunit UrtC [K11961]
- urtD (NNL22_08195): urea ABC transporter ATP-binding protein UrtD [K11962]
- urtE (NNL22_08190): urea ABC transporter ATP-binding subunit UrtE [K11963]
- NNL22_05715: extracellular solute-binding protein [K13893]
- NNL22_05720: extracellular solute-binding protein [K13893]
- NNL22_05710: microcin C ABC transporter permease YejB [K13894]
- NNL22_05705: ABC transporter permease [K13895]
- NNL22_05700: ABC transporter ATP-binding protein [K13896]
- znuB (NNL22_16470): zinc ABC transporter permease subunit ZnuB [K09816]
- znuC (NNL22_16465): zinc ABC transporter ATP-binding protein ZnuC [K09817; EC 7.2.2.20]
- NNL22_06010: lipoprotein-releasing ABC transporter permease subunit [K09808]
- lolD (NNL22_06015): lipoprotein-releasing ABC transporter ATP-binding protein LolD [K09810; EC 7.6.2.-]
- ccmD (NNL22_09100): heme exporter protein CcmD [K02196]
- NNL22_09105: heme ABC transporter permease [K02195]
- ccmB (NNL22_09110): heme exporter protein CcmB [K02194]
- ccmA (NNL22_09115): cytochrome c biogenesis heme-transporting ATPase CcmA [K02193; EC 7.6.2.5]
- lptF (NNL22_09435): LPS export ABC transporter permease LptF [K07091]
- lptG (NNL22_09430): LPS export ABC transporter permease LptG [K11720]
- lptB (NNL22_10555): LPS export ABC transporter ATP-binding protein [K06861; EC 7.5.2.5]
- NNL22_15240: ABC transporter permease [K19341]
- NNL22_15235: ABC transporter ATP-binding protein [K19340]
- ftsX (NNL22_16290): permease-like cell division protein FtsX [K09811]
- ftsE (NNL22_16295): cell division ATP-binding protein FtsE [K09812]
- msbA (NNL22_06040): lipid A export permease/ATP-binding protein MsbA [K11085; EC 7.5.2.6]
- NNL22_08560: ABC transporter ATP-binding protein/permease [K24821]
- NNL22_18175: ABC transporter ATP-binding protein/permease [K18893]

The pathway described above: ABC transporters - Alkalimarinus sediminis
KEGG pathway asem02010
Class: Environmental Information Processing > Membrane transport

The ATP-binding cassette (ABC) transporters form one of the largest known protein families, and are widespread in bacteria, archaea, and eukaryotes. They couple ATP hydrolysis to active transport of a wide variety of substrates such as ions, sugars, lipids, sterols, peptides, proteins, and drugs. The structure of a prokaryotic ABC transporter usually consists of three components; typically two integral membrane proteins each having six transmembrane segments, two peripheral proteins that bind and hydrolyze ATP, and a periplasmic (or lipoprotein) substrate-binding protein. Many of the genes for the three components form operons as in fact observed in many bacterial and archaeal genomes. On the other hand, in a typical eukaryotic ABC transporter, the membrane spanning protein and the ATP-binding protein are fused, forming a multi-domain protein with the membrane-spanning domain (MSD) and the nucleotide-binding domain (NBD).
